Ubiquinone biosynthesis in Qipengyuania flava

Class: Cofactor biosynthesis. Proteins placed by automatic annotation (unreviewed entries).

Member: 4-hydroxybenzoate polyprenyltransferase (EC 2.5.1.39). Genes: ubiA (EKJ_12990, A0A3T1CHJ2)
  all-trans-octaprenyl diphosphate + 4-hydroxybenzoate = 4-hydroxy-3-(all-trans-octaprenyl)benzoate + diphosphate [RHEA:27782]
Member: 2-methoxy-6-polyprenyl-1,4-benzoquinol methylase (EC 2.1.1.201); demethylmenaquinone methyltransferase (EC 2.1.1.163). Genes: ubiE (EKJ_06560, A0A3T1CFQ8)
  a 2-methoxy-6-(all-trans-polyprenyl)benzene-1,4-diol + S-adenosyl-L-methionine = a 5-methoxy-2-methyl-3-(all-trans-polyprenyl)benzene-1,4-diol + S-adenosyl-L-homocysteine + H(+) [RHEA:28286]
  a 2-demethylmenaquinol + S-adenosyl-L-methionine = a menaquinol + S-adenosyl-L-homocysteine + H(+) [RHEA:42640]
Member: 3-demethylubiquinol 3-O-methyltransferase (EC 2.1.1.64); 2-polyprenyl-6-hydroxyphenol methylase (EC 2.1.1.222). Genes: ubiG (EKJ_00990, A0A3T1CE68)
  a 3-demethylubiquinol + S-adenosyl-L-methionine = a ubiquinol + S-adenosyl-L-homocysteine + H(+) [RHEA:44380]
  a 3-(all-trans-polyprenyl)benzene-1,2-diol + S-adenosyl-L-methionine = a 2-methoxy-6-(all-trans-polyprenyl)phenol + S-adenosyl-L-homocysteine + H(+) [RHEA:31411]
Member: 3-demethoxyubiquinol 3-hydroxylase (EC 1.14.99.60). Genes: coq7 (EKJ_03200, A0A3T1CEV9)
  a 5-methoxy-2-methyl-3-(all-trans-polyprenyl)benzene-1,4-diol + AH2 + O2 = a 3-demethylubiquinol + A + H2O [RHEA:50908]
Other members. Genes: EKJ_06570 (A0A3T1CFR0), EKJ_23290 (A0A3T1CKJ3)
